Histidine biosynthesis in Candidatus Desulfofervidus auxilii HS1

Genome GCF_001577525.1 (Thermodesulfobacteriota); 10 of 11 orthologous groups present.

- PrsA, Phosphoribosylpyrophosphate synthetase (COG0462; EC 2.7.6.1): HS1_RS08535 (WP_066063932.1, 313 aa)
- HisG, ATP phosphoribosyltransferase (COG0040; EC 2.4.2.17): HS1_RS12650 (WP_066066292.1, 290 aa)
- HisI1, Phosphoribosyl-AMP cyclohydrolase (COG0139; EC 3.5.4.19): HS1_RS12655 (WP_066066296.1, 125 aa)
- HisA, Phosphoribosylformimino-5-aminoimidazole carboxamide ribonucleotide (ProFAR) isomerase (COG0106; EC 5.3.1.16): HS1_RS08305 (WP_245669945.1, 248 aa)
- HisF, Imidazole glycerol-phosphate, synthase subunit (COG0107; EC 4.3.2.10): HS1_RS06860 (WP_082757693.1, 253 aa), HS1_RS07015 (WP_066062865.1, 259 aa)
- HisH, Imidazole glycerol-phosphate synthase, glutamine amidotransferase subunit (COG0118; EC 4.3.2.10): HS1_RS07010 (WP_066062862.1, 213 aa)
- HisB2, Imidazole glycerol-phosphate dehydratase (COG0131; EC 4.2.1.19): HS1_RS08300 (WP_066063769.1, 194 aa)
- HisB1/GmhB, Histidinol phosphatase, HAD superfamily (COG0241; EC 3.1.3.15): HS1_RS10110 (WP_066064850.1, 194 aa)
- HIS2, Histidinol phosphatase, PHP family (COG1387; EC 3.1.3.15): HS1_RS00230 (WP_281178318.1, 222 aa), HS1_RS10725 (WP_066065188.1, 569 aa)
- HisD, Histidinol dehydrogenase (COG0141; EC 1.1.1.23): HS1_RS04190 (WP_066061354.1, 430 aa)
Not found in this genome: HisI2 (COG0140)
